MapMan bin: Protein homeostasis > ubiquitin-proteasome system > N-degron pathways > Ac/N-degron pathway > Doa10 E3 ubiquitin ligase complex > E2 ubiquitin-conjugating component Ubc32
Species: Trochodendron aralioides
Database: MapMan bin assignment (PLAZA 5.0)
Identifier: 19.2.1.1.1.2
Parent bin: Protein homeostasis > ubiquitin-proteasome system > N-degron pathways > Ac/N-degron pathway > Doa10 E3 ubiquitin ligase complex

Genes assigned to this bin (1):
- TAR362G0220
